Pathway: Peptidoglycan biosynthesis - Candidatus Nanogingivalaceae bacterium JCVI_28_bin.11
KEGG pathway nbj00550
Organism: Candidatus Nanogingivalaceae bacterium JCVI_28_bin.11 (Prokaryotes > Bacteria > Bacteria incertae sedis > unclassified Nanogingivalaceae)
Genes are placed on KEGG's reference pathway by orthology. The organism may not use every step.
Only part of this genome's gene assignments is listed here.
Class: Metabolism > Glycan biosynthesis and metabolism

[Reactions]
* UDP-N-acetyl-3-(1-carboxyvinyl)-D-glucosamine => UDP-N-acetylmuramate. UDP-N-acetylmuramate + NAD+ <=> UDP-N-acetyl-3-(1-carboxyvinyl)-D-glucosamine + NADH + H+ (R03191, EC 1.3.1.98). Catalysed by UDP-N-acetylmuramate dehydrogenase: murB (HXK95_002710).
* UDP-N-acetylmuramoyl-L-alanine => UDP-N-acetylmuramoyl-L-alanyl-D-glutamate. ATP + UDP-N-acetylmuramoyl-L-alanine + D-Glutamate <=> ADP + Orthophosphate + UDP-N-acetylmuramoyl-L-alanyl-D-glutamate (R02783, EC 6.3.2.9). Catalysed by UDP-N-acetylmuramoylalanine--D-glutamate ligase: murD (HXK95_000985).
* UDPMurNAc(oyl-L-Ala-D-gamma-Glu-L-Lys-D-Ala-D-Ala) + di-trans,poly-cis-Undecaprenyl phosphate => MurAc(oyl-L-Ala-D-gamma-Glu-L-Lys-D-Ala-D-Ala)-diphospho-undecaprenol. UDPMurNAc(oyl-L-Ala-D-gamma-Glu-L-Lys-D-Ala-D-Ala) + di-trans,poly-cis-Undecaprenyl phosphate <=> UMP + MurAc(oyl-L-Ala-D-gamma-Glu-L-Lys-D-Ala-D-Ala)-diphospho-undecaprenol (R05629, EC 2.7.8.13). Catalysed by phospho-N-acetylmuramoyl-pentapeptide-transferase: mraY (HXK95_001130).
* UDP-N-acetylmuramoyl-L-alanyl-D-glutamyl-6-carboxy-L-lysyl-D-alanyl-D-alanine + di-trans,poly-cis-Undecaprenyl phosphate => Undecaprenyl-diphospho-N-acetylmuramoyl-L-alanyl-D-glutamyl-meso-2,6-diaminopimeloyl-D-alanyl-D-alanine. UDP-N-acetylmuramoyl-L-alanyl-D-glutamyl-6-carboxy-L-lysyl-D-alanyl-D-alanine + di-trans,poly-cis-Undecaprenyl phosphate <=> UMP + Undecaprenyl-diphospho-N-acetylmuramoyl-L-alanyl-D-glutamyl-meso-2,6-diaminopimeloyl-D-alanyl-D-alanine (R05630, EC 2.7.8.13). Catalysed by phospho-N-acetylmuramoyl-pentapeptide-transferase: mraY.
* UDP-N-acetyl-3-(1-carboxyvinyl)-D-glucosamine => UDP-N-acetylmuramate. UDP-N-acetylmuramate + NADP+ <=> UDP-N-acetyl-3-(1-carboxyvinyl)-D-glucosamine + NADPH + H+ (R03192, EC 1.3.1.98). Catalysed by UDP-N-acetylmuramate dehydrogenase: murB.
